Organism: Prasinoderma coloniale
Source: MapMan bin assignment (PLAZA 5.0)

Genes assigned to this bin (1):
- PRCOL_00002473

MapMan bin: Protein modification > acetylation > NatB N-terminal acetylase complex > auxiliary component NAA25
Identifier: 18.2.2.2
Parent bin: Protein modification > acetylation > NatB N-terminal acetylase complex
